# Nucleotide excision repair - Streptococcus macedonicus
KEGG pathway smn03420
Organism: Streptococcus macedonicus (Prokaryotes > Bacteria > Bacilli > Streptococcus)
Derived from the reference map by orthology, which does not show that the pathway is active here.
Class: Genetic Information Processing > Replication and repair

[Genes]
- mfd (SMA_0007): Transcription-repair coupling factor [K03723; EC 5.6.2.4]
- uvrA (SMA_1812): Excinuclease ABC subunit A [K03701]
- uvrB (SMA_1338): Excinuclease ABC subunit B [K03702]
- uvrC (SMA_0832): Excinuclease ABC subunit C [K03703]
- pcrA (SMA_1103): ATP-dependent DNA helicase UvrD/PcrA [K03657; EC 5.6.2.4]
- polA (SMA_2077): DNA polymerase I [K02335; EC 2.7.7.7]
- ligA (SMA_0717): DNA ligase [K01972; EC 6.5.1.2]
